Streptomycin biosynthesis - Stutzerimonas decontaminans
KEGG pathway pstu00521
Organism: Stutzerimonas decontaminans (Prokaryotes > Bacteria > other Gammaproteobacteria > Stutzerimonas)
Genes are placed on KEGG's reference pathway by orthology. The organism may not use every step.
Class: Metabolism > Biosynthesis of other secondary metabolites

dTDP-L-Rha biosynthesis, Glc-1P => dTDP-L-Rha (module M00793, complete in this genome)
1. D-Glucose 1-phosphate => dTDP-glucose. dTTP + D-Glucose 1-phosphate <=> Diphosphate + dTDP-glucose (R02328, EC 2.7.7.24). Catalysed by glucose-1-phosphate thymidylyltransferase: UIB01_21725.
2. dTDP-glucose => dTDP-4-oxo-6-deoxy-D-glucose. dTDP-glucose <=> dTDP-4-oxo-6-deoxy-D-glucose + H2O (R06513, EC 4.2.1.46). Catalysed by dTDP-glucose 4,6-dehydratase: UIB01_21720.
3. dTDP-4-oxo-6-deoxy-D-glucose <=> dTDP-4-dehydro-beta-L-rhamnose (R06514, EC 5.1.3.13). Catalysed by dTDP-4-dehydrorhamnose 3,5-epimerase: UIB01_21730.
4. dTDP-4-dehydro-beta-L-rhamnose => dTDP-L-rhamnose. dTDP-L-rhamnose + NADP+ <=> dTDP-4-dehydro-beta-L-rhamnose + NADPH + H+ (R02777, EC 1.1.1.133). Catalysed by dTDP-4-dehydrorhamnose reductase: UIB01_08640, UIB01_16950, UIB01_18080, UIB01_21735.

Further reactions
  D-Glucose 1-phosphate <=> D-Glucose 6-phosphate (R08639, EC 5.4.2.2). Catalysed by phosphoglucomutase: UIB01_00190; phosphomannomutase / phosphoglucomutase: UIB01_19260.
  1D-myo-Inositol 3-phosphate => myo-Inositol. 1D-myo-Inositol 3-phosphate + H2O <=> myo-Inositol + Orthophosphate (R01187, EC 3.1.3.25). Catalysed by myo-inositol-1(or 4)-monophosphatase: UIB01_05810, UIB01_14090.
  D-Glucose => D-Glucose 6-phosphate. ATP + D-Glucose <=> ADP + D-Glucose 6-phosphate (R00299, EC 2.7.1.2). Catalysed by glucokinase: UIB01_08990, UIB01_17785.

Modules complete in this genome
  dTDP-L-Rha biosynthesis, Glc-1P => dTDP-L-Rha (M00793)
